Styrene degradation - Pyrococcus furiosus DSM 3638
KEGG pathway pfu00643
Organism: Pyrococcus furiosus DSM 3638 (Prokaryotes > Archaea > Methanobacteriota > Pyrococcus)
The steps and any description are KEGG's general ones. This genome's genes are matched to them by orthology.
Class: Metabolism > Xenobiotics biodegradation and metabolism

## Reactions
Acrylamide => Acrylic acid. Acrylic acid + Ammonia <=> Acrylamide + H2O (R05551, EC 3.5.1.4). Catalysed by amidase: PF1099.
2-Phenylacetamide => Phenylacetic acid. 2-Phenylacetamide + H2O <=> Phenylacetic acid + Ammonia (R02540, EC 3.5.1.4). Catalysed by amidase: PF1099.
